Cell Envelope Biosynthesis in Lactobacillus sucicola DSM 21376 JCM 15457
Subsystem of EMBL GEMs Lactobacillus sucicola DSM 21376 JCM 15457, a genome-scale metabolic model of Lactobacillus sucicola DSM 21376 JCM 15457. It holds 103 reactions and 24 genes.
The model file names no subsystems; reactions are grouped by the subsystem or pathway that their identifiers have in BiGG, VMH, KEGG or MetaCyc, so a group may be only a fragment of its pathway.

1. 3-oxoacyl-[acyl-carrier-protein] reductase (n-C4:0) (3OAR40), EC 1.1.1.100
   Acetoacetyl-ACP + H+ + Nicotinamide adenine dinucleotide phosphate - reduced ⇌ (3R)-3-Hydroxyacyl-[acyl-carrier protein] + Nicotinamide adenine dinucleotide phosphate  (cytosol)
   Genes: WP_034986770.1 or WP_034987841.1

2. 3-hydroxyacyl-[acyl-carrier-protein] dehydratase (n-C4:0) (3HAD40), EC 4.2.1.58
   (3R)-3-Hydroxyacyl-[acyl-carrier protein] → But-2-enoyl-[acyl-carrier protein] + H2O  (cytosol)
   Genes: WP_034987882.1

3. Enoyl-[acyl-carrier-protein] reductase (NADH) (n-C4:0) (EAR40x), EC 2.3.1.-
   But-2-enoyl-[acyl-carrier protein] + H+ + Nicotinamide adenine dinucleotide - reduced → Butyryl-ACP (n-C4:0ACP) + Nicotinamide adenine dinucleotide  (cytosol)
   Genes: WP_034987893.1

4. 3-oxoacyl-[acyl-carrier-protein] synthase (n-C6:0) (3OAS60), EC 2.3.1.86
   Butyryl-ACP (n-C4:0ACP) + H+ + Malonyl-[acyl-carrier protein] → 3-Oxohexanoyl-[acyl-carrier protein] + Acyl carrier protein + CO2  (cytosol)
   Genes: WP_034987870.1 or WP_034987878.1

5. 3-oxoacyl-[acyl-carrier-protein] reductase (n-C6:0) (3OAR60), EC 2.3.1.86
   3-Oxohexanoyl-[acyl-carrier protein] + H+ + Nicotinamide adenine dinucleotide phosphate - reduced ⇌ (R)-3-Hydroxyhexanoyl-[acyl-carrier protein] + Nicotinamide adenine dinucleotide phosphate  (cytosol)
   Genes: WP_034986770.1 or WP_034987841.1

6. 3-hydroxyacyl-[acyl-carrier-protein] dehydratase (n-C6:0) (3HAD60), EC 4.2.1.59
   (R)-3-Hydroxyhexanoyl-[acyl-carrier protein] → H2O + Trans-Hex-2-enoyl-[acyl-carrier protein]  (cytosol)
   Genes: WP_034987882.1

7. Enoyl-[acyl-carrier-protein] reductase (NADH) (n-C6:0) (EAR60x), EC 2.3.1.-
   H+ + Nicotinamide adenine dinucleotide - reduced + Trans-Hex-2-enoyl-[acyl-carrier protein] → Hexanoyl-ACP (n-C6:0ACP) + Nicotinamide adenine dinucleotide  (cytosol)
   Genes: WP_034987893.1

8. 3-oxoacyl-[acyl-carrier-protein] synthase (n-C8:0) (3OAS80), EC 2.3.1.86
   H+ + Hexanoyl-ACP (n-C6:0ACP) + Malonyl-[acyl-carrier protein] → 3-Oxooctanoyl-[acyl-carrier protein] + Acyl carrier protein + CO2  (cytosol)
   Genes: WP_034987870.1 or WP_034987878.1

9. 3-oxoacyl-[acyl-carrier-protein] reductase (n-C8:0) (3OAR80), EC 2.3.1.86
   3-Oxooctanoyl-[acyl-carrier protein] + H+ + Nicotinamide adenine dinucleotide phosphate - reduced ⇌ (R)-3-Hydroxyoctanoyl-[acyl-carrier protein] + Nicotinamide adenine dinucleotide phosphate  (cytosol)
   Genes: WP_034986770.1 or WP_034987841.1

10. 3-hydroxyacyl-[acyl-carrier-protein] dehydratase (n-C8:0) (3HAD80), EC 4.2.1.59
   (R)-3-Hydroxyoctanoyl-[acyl-carrier protein] → H2O + Trans-Oct-2-enoyl-[acyl-carrier protein]  (cytosol)
   Genes: WP_034987882.1

11. Enoyl-[acyl-carrier-protein] reductase (NADH) (n-C8:0) (EAR80x), EC 2.3.1.-
   H+ + Nicotinamide adenine dinucleotide - reduced + Trans-Oct-2-enoyl-[acyl-carrier protein] → Nicotinamide adenine dinucleotide + Octanoyl-ACP (n-C8:0ACP)  (cytosol)
   Genes: WP_034987893.1

12. 3-oxoacyl-[acyl-carrier-protein] synthase (n-C10:0) (3OAS100), EC 2.3.1.86
   H+ + Malonyl-[acyl-carrier protein] + Octanoyl-ACP (n-C8:0ACP) → 3-Oxodecanoyl-[acyl-carrier protein] + Acyl carrier protein + CO2  (cytosol)
   Genes: WP_034987870.1 or WP_034987878.1

13. 3-oxoacyl-[acyl-carrier-protein] reductase (n-C10:0) (3OAR100), EC 2.3.1.86
   3-Oxodecanoyl-[acyl-carrier protein] + H+ + Nicotinamide adenine dinucleotide phosphate - reduced ⇌ (R)-3-Hydroxydecanoyl-[acyl-carrier protein] + Nicotinamide adenine dinucleotide phosphate  (cytosol)
   Genes: WP_034986770.1 or WP_034987841.1

14. 3-hydroxyacyl-[acyl-carrier-protein] dehydratase (n-C10:0) (3HAD100), EC 4.2.1.59
   (R)-3-Hydroxydecanoyl-[acyl-carrier protein] → H2O + Trans-Dec-2-enoyl-[acyl-carrier protein]  (cytosol)
   Genes: WP_034987882.1

15. Enoyl-[acyl-carrier-protein] reductase (NADH) (n-C10:0) (EAR100x), EC 2.3.1.-
   H+ + Nicotinamide adenine dinucleotide - reduced + Trans-Dec-2-enoyl-[acyl-carrier protein] → Decanoyl-ACP (n-C10:0ACP) + Nicotinamide adenine dinucleotide  (cytosol)
   Genes: WP_034987893.1

16. 3-oxoacyl-[acyl-carrier-protein] synthase (n-C12:0) (3OAS120), EC 2.3.1.86
   Decanoyl-ACP (n-C10:0ACP) + H+ + Malonyl-[acyl-carrier protein] → 3-Oxododecanoyl-[acyl-carrier protein] + Acyl carrier protein + CO2  (cytosol)
   Genes: WP_034987870.1 or WP_034987878.1

17. 3-oxoacyl-[acyl-carrier-protein] reductase (n-C12:0) (3OAR120), EC 2.3.1.86
   3-Oxododecanoyl-[acyl-carrier protein] + H+ + Nicotinamide adenine dinucleotide phosphate - reduced ⇌ (R)-3-Hydroxydodecanoyl-[acyl-carrier protein] + Nicotinamide adenine dinucleotide phosphate  (cytosol)
   Genes: WP_034986770.1 or WP_034987841.1

18. 3-hydroxyacyl-[acyl-carrier-protein] dehydratase (n-C12:0) (3HAD120), EC 4.2.1.59
   (R)-3-Hydroxydodecanoyl-[acyl-carrier protein] → H2O + Trans-Dodec-2-enoyl-[acyl-carrier protein]  (cytosol)
   Genes: WP_034987882.1

19. Enoyl-[acyl-carrier-protein] reductase (NADH) (n-C12:0) (EAR120x), EC 2.3.1.-
   H+ + Nicotinamide adenine dinucleotide - reduced + Trans-Dodec-2-enoyl-[acyl-carrier protein] → Dodecanoyl-ACP (n-C12:0ACP) + Nicotinamide adenine dinucleotide  (cytosol)
   Genes: WP_034987893.1

20. 3-oxoacyl-[acyl-carrier-protein] synthase (n-C14:0) (3OAS140), EC 2.3.1.86
   Dodecanoyl-ACP (n-C12:0ACP) + H+ + Malonyl-[acyl-carrier protein] → 3-Oxotetradecanoyl-[acyl-carrier protein] + Acyl carrier protein + CO2  (cytosol)
   Genes: WP_034987870.1 or WP_034987878.1

21. 3-oxoacyl-[acyl-carrier-protein] reductase (n-C14:0) (3OAR140), EC 2.3.1.86
   3-Oxotetradecanoyl-[acyl-carrier protein] + H+ + Nicotinamide adenine dinucleotide phosphate - reduced ⇌ (R)-3-Hydroxytetradecanoyl-[acyl-carrier protein] + Nicotinamide adenine dinucleotide phosphate  (cytosol)
   Genes: WP_034986770.1 or WP_034987841.1

22. 3-hydroxyacyl-[acyl-carrier-protein] dehydratase (n-C14:0) (3HAD140), EC 4.2.1.59
   (R)-3-Hydroxytetradecanoyl-[acyl-carrier protein] → H2O + Trans-Tetradec-2-enoyl-[acyl-carrier protein]  (cytosol)
   Genes: WP_034987882.1

23. Enoyl-[acyl-carrier-protein] reductase (NADH) (n-C14:0) (EAR140x), EC 2.3.1.-
   H+ + Nicotinamide adenine dinucleotide - reduced + Trans-Tetradec-2-enoyl-[acyl-carrier protein] → Myristoyl-ACP (n-C14:0ACP) + Nicotinamide adenine dinucleotide  (cytosol)
   Genes: WP_034987893.1

24. 3-oxoacyl-[acyl-carrier-protein] synthase (n-C16:0) (3OAS160), EC 2.3.1.86
   H+ + Malonyl-[acyl-carrier protein] + Myristoyl-ACP (n-C14:0ACP) → 3-Oxohexadecanoyl-[acyl-carrier protein] + Acyl carrier protein + CO2  (cytosol)
   Genes: WP_034987870.1 or WP_034987878.1

25. 3-oxoacyl-[acyl-carrier-protein] reductase (n-C16:0) (3OAR160), EC 2.3.1.86
   3-Oxohexadecanoyl-[acyl-carrier protein] + H+ + Nicotinamide adenine dinucleotide phosphate - reduced ⇌ R-3-hydroxypalmitoyl-[acyl-carrier protein] + Nicotinamide adenine dinucleotide phosphate  (cytosol)
   Genes: WP_034986770.1 or WP_034987841.1

26. 3-hydroxyacyl-[acyl-carrier-protein] dehydratase (n-C16:0) (3HAD160), EC 4.2.1.59
   R-3-hydroxypalmitoyl-[acyl-carrier protein] → H2O + Trans-Hexadec-2-enoyl-[acyl-carrier protein]  (cytosol)
   Genes: WP_034987882.1

27. Enoyl-[acyl-carrier-protein] reductase (NADH) (n-C16:0) (EAR160x), EC 1.3.1.9
   H+ + Nicotinamide adenine dinucleotide - reduced + Trans-Hexadec-2-enoyl-[acyl-carrier protein] → Nicotinamide adenine dinucleotide + Palmitoyl-ACP (n-C16:0ACP)  (cytosol)
   Genes: WP_034987893.1

28. 3-oxoacyl-[acyl-carrier-protein] synthase (n-C18:0) (3OAS180), EC 2.3.1.41
   H+ + Malonyl-[acyl-carrier protein] + Palmitoyl-ACP (n-C16:0ACP) → 3-Oxooctadecanoyl-[acyl-carrier protein] + Acyl carrier protein + CO2  (cytosol)
   Genes: WP_034987870.1 or WP_034987878.1

29. 3-oxoacyl-[acyl-carrier-protein] reductase (n-C18:0) (3OAR180), EC 1.1.1.100
   3-Oxooctadecanoyl-[acyl-carrier protein] + H+ + Nicotinamide adenine dinucleotide phosphate - reduced ⇌ (R)-3-Hydroxyoctadecanoyl-[acyl-carrier protein] + Nicotinamide adenine dinucleotide phosphate  (cytosol)
   Genes: WP_034986770.1 or WP_034987841.1

30. 3-hydroxyacyl-[acyl-carrier-protein] dehydratase (n-C18:0) (3HAD180), EC 4.2.1.61
   (R)-3-Hydroxyoctadecanoyl-[acyl-carrier protein] → H2O + Trans-octadec-2-enoyl-[acyl-carrier protein]  (cytosol)
   Genes: WP_034987882.1

31. Enoyl-[acyl-carrier-protein] reductase (NADH) (n-C18:0) (EAR180x), EC 1.3.1.9
   H+ + Nicotinamide adenine dinucleotide - reduced + Trans-octadec-2-enoyl-[acyl-carrier protein] → Nicotinamide adenine dinucleotide + Octadecanoyl-ACP (n-C18:0ACP)  (cytosol)
   Genes: WP_034987893.1

32. Enoyl-[acyl-carrier-protein] reductase (NADPH) (n-C18:0) (EAR180y), EC 1.3.1.10
   H+ + Nicotinamide adenine dinucleotide phosphate - reduced + Trans-octadec-2-enoyl-[acyl-carrier protein] → Nicotinamide adenine dinucleotide phosphate + Octadecanoyl-ACP (n-C18:0ACP)  (cytosol)
   Genes: WP_034987893.1

33. Acyl-[acyl-carrier-protein] synthetase (n-C14:0) (AACPS1), EC 6.2.1.20
   Acyl carrier protein + ATP + Tetradecanoate (n-C14:0) → AMP + Myristoyl-ACP (n-C14:0ACP) + Diphosphate  (cytosol)

34. Acyl-[acyl-carrier-protein] synthetase  (n-C14:1) (AACPS2), EC 6.2.1.20
   Acyl carrier protein + ATP + Tetradecenoate (n-C14:1) → AMP + Diphosphate + Cis-tetradec-7-enoyl-[acyl-carrier protein] (n-C14:1)  (cytosol)

35. 3-oxoacyl-[acyl-carrier-protein] synthase (n-C16:1) (3OAS161), EC 2.3.1.41
   H+ + Malonyl-[acyl-carrier protein] + Cis-tetradec-7-enoyl-[acyl-carrier protein] (n-C14:1) → 3-oxo-cis-palm-9-eoyl-[acyl-carrier protein] + Acyl carrier protein + CO2  (cytosol)
   Genes: WP_034987870.1 or WP_034987878.1

36. 3-oxoacyl-[acyl-carrier-protein] reductase (n-C16:1) (3OAR161), EC 1.1.1.100
   3-oxo-cis-palm-9-eoyl-[acyl-carrier protein] + H+ + Nicotinamide adenine dinucleotide phosphate - reduced → (R)-3-hydroxy-cis-palm-9-eoyl-[acyl-carrier protein] + Nicotinamide adenine dinucleotide phosphate  (cytosol)
   Genes: WP_034986770.1 or WP_034987841.1

37. 3-hydroxyacyl-[acyl-carrier-protein] dehydratase (n-C16:1) (3HAD161), EC 4.2.1.61
   (R)-3-hydroxy-cis-palm-9-eoyl-[acyl-carrier protein] → H2O + Trans-3-cis-9-palmitoleoyl-[acyl-carrier protein]  (cytosol)
   Genes: WP_034987882.1

38. Enoyl-[acyl-carrier-protein] reductase (NADH) (n-C16:1) (EAR161x), EC 1.3.1.9
   H+ + Nicotinamide adenine dinucleotide - reduced + Trans-3-cis-9-palmitoleoyl-[acyl-carrier protein] → Cis-hexadec-9-enoyl-[acyl-carrier protein] (n-C16:1) + Nicotinamide adenine dinucleotide  (cytosol)
   Genes: WP_034987893.1

39. 3-oxoacyl-[acyl-carrier-protein] synthase (n-C18:1) (3OAS181), EC 2.3.1.179
   H+ + Cis-hexadec-9-enoyl-[acyl-carrier protein] (n-C16:1) + Malonyl-[acyl-carrier protein] → 3-oxo-cis-vacc-11-enoyl-[acyl-carrier protein] + Acyl carrier protein + CO2  (cytosol)
   Genes: WP_034987870.1 or WP_034987878.1

40. 3-oxoacyl-[acyl-carrier-protein] reductase (n-C18:1) (3OAR181), EC 1.1.1.100
   3-oxo-cis-vacc-11-enoyl-[acyl-carrier protein] + H+ + Nicotinamide adenine dinucleotide phosphate - reduced → (R)-3-hydroxy-cis-vacc-11-enoyl-[acyl-carrier protein] + Nicotinamide adenine dinucleotide phosphate  (cytosol)
   Genes: WP_034986770.1 or WP_034987841.1

41. 3-hydroxyacyl-[acyl-carrier-protein] dehydratase (n-C18:1) (3HAD181), EC 4.2.1.61
   (R)-3-hydroxy-cis-vacc-11-enoyl-[acyl-carrier protein] → H2O + Trans-3-cis-11-vacceoyl-[acyl-carrier protein]  (cytosol)
   Genes: WP_034987882.1

42. Enoyl-[acyl-carrier-protein] reductase (NADH) (n-C18:1) (EAR181x), EC 1.3.1.9
   H+ + Nicotinamide adenine dinucleotide - reduced + Trans-3-cis-11-vacceoyl-[acyl-carrier protein] → Nicotinamide adenine dinucleotide + Cis-octadec-11-enoyl-[acyl-carrier protein] (n-C18:1)  (cytosol)
   Genes: WP_034987893.1

43. Enoyl-[acyl-carrier-protein] reductase (NADPH) (n-C18:1) (EAR181y), EC 1.3.1.10
   H+ + Nicotinamide adenine dinucleotide phosphate - reduced + Trans-3-cis-11-vacceoyl-[acyl-carrier protein] → Nicotinamide adenine dinucleotide phosphate + Cis-octadec-11-enoyl-[acyl-carrier protein] (n-C18:1)  (cytosol)
   Genes: WP_034987893.1

44. Acyl-[acyl-carrier-protein] synthetase  (n-C16:0) (AACPS3), EC 6.2.1.20
   Acyl carrier protein + ATP + Hexadecanoate (n-C16:0) → AMP + Palmitoyl-ACP (n-C16:0ACP) + Diphosphate  (cytosol)

45. Acyl-[acyl-carrier-protein] synthetase  (n-C16:1) (AACPS4)
   Acyl carrier protein + ATP + Hexadecenoate (n-C16:1) → AMP + Cis-hexadec-9-enoyl-[acyl-carrier protein] (n-C16:1) + Diphosphate  (cytosol)

46. Acyl-[acyl-carrier-protein] synthetase  (n-C18:1) (AACPS5)
   Acyl carrier protein + ATP + Octadecenoate (n-C18:1) → AMP + Cis-octadec-11-enoyl-[acyl-carrier protein] (n-C18:1) + Diphosphate  (cytosol)

47. Acyl-[acyl-carrier-protein] synthetase  (n-C18:0) (AACPS6), EC 6.2.1.20
   Acyl carrier protein + ATP + Octadecanoate (n-C18:0) → AMP + Octadecanoyl-ACP (n-C18:0ACP) + Diphosphate  (cytosol)

48. Acyl-[acyl-carrier-protein] synthetase  (n-C12:0) (AACPS7), EC 6.2.1.
   Acyl carrier protein + ATP + Dodecanoate (n-C12:0) → AMP + Dodecanoyl-ACP (n-C12:0ACP) + Diphosphate  (cytosol)

49. Enoyl-[acyl-carrier-protein] reductase (NADPH) (n-C16:1) (EAR161y), EC 1.3.1.10
   H+ + Nicotinamide adenine dinucleotide phosphate - reduced + Trans-3-cis-9-palmitoleoyl-[acyl-carrier protein] → Cis-hexadec-9-enoyl-[acyl-carrier protein] (n-C16:1) + Nicotinamide adenine dinucleotide phosphate  (cytosol)
   Genes: WP_034987893.1

50. Enoyl-[acyl-carrier-protein] reductase (NADPH) (n-C16:0) (EAR160y), EC 1.3.1.10
   H+ + Nicotinamide adenine dinucleotide phosphate - reduced + Trans-Hexadec-2-enoyl-[acyl-carrier protein] → Nicotinamide adenine dinucleotide phosphate + Palmitoyl-ACP (n-C16:0ACP)  (cytosol)
   Genes: WP_034987893.1

51. Enoyl-[acyl-carrier-protein] reductase (NADPH) (n-C14:0) (EAR140y), EC 2.3.1.86
   H+ + Nicotinamide adenine dinucleotide phosphate - reduced + Trans-Tetradec-2-enoyl-[acyl-carrier protein] → Myristoyl-ACP (n-C14:0ACP) + Nicotinamide adenine dinucleotide phosphate  (cytosol)
   Genes: WP_034987893.1

52. Enoyl-[acyl-carrier-protein] reductase (NADPH) (n-C12:0) (EAR120y), EC 2.3.1.86
   H+ + Nicotinamide adenine dinucleotide phosphate - reduced + Trans-Dodec-2-enoyl-[acyl-carrier protein] → Dodecanoyl-ACP (n-C12:0ACP) + Nicotinamide adenine dinucleotide phosphate  (cytosol)
   Genes: WP_034987893.1

53. Enoyl-[acyl-carrier-protein] reductase (NADPH) (n-C10:0) (EAR100y), EC 2.3.1.86
   H+ + Nicotinamide adenine dinucleotide phosphate - reduced + Trans-Dec-2-enoyl-[acyl-carrier protein] → Decanoyl-ACP (n-C10:0ACP) + Nicotinamide adenine dinucleotide phosphate  (cytosol)
   Genes: WP_034987893.1

54. Trans-2-decenoyl-ACP isomerase (T2DECAI)
   Trans-Dec-2-enoyl-[acyl-carrier protein] ⇌ Cis-dec-3-enoyl-[acyl-carrier protein] (n-C10:1)  (cytosol)

55. 3-oxoacyl-[acyl-carrier-protein] synthase (n-C12:1) (3OAS121), EC 2.3.1.41
   Cis-dec-3-enoyl-[acyl-carrier protein] (n-C10:1) + H+ + Malonyl-[acyl-carrier protein] → 3-oxo-cis-dodec-5-enoyl-[acyl-carrier protein] + Acyl carrier protein + CO2  (cytosol)
   Genes: WP_034987870.1 or WP_034987878.1

56. 3-oxoacyl-[acyl-carrier-protein] reductase (n-C12:1) (3OAR121), EC 1.1.1.100
   3-oxo-cis-dodec-5-enoyl-[acyl-carrier protein] + H+ + Nicotinamide adenine dinucleotide phosphate - reduced → (R)-3-hydroxy-cis-dodec-5-enoyl-[acyl-carrier protein] + Nicotinamide adenine dinucleotide phosphate  (cytosol)
   Genes: WP_034986770.1 or WP_034987841.1

57. 3-hydroxyacyl-[acyl-carrier-protein] dehydratase (n-C12:1) (3HAD121), EC 4.2.1.61
   (R)-3-hydroxy-cis-dodec-5-enoyl-[acyl-carrier protein] → H2O + Trans-3-cis-5-dodecenoyl-[acyl-carrier protein]  (cytosol)
   Genes: WP_034987882.1

58. Enoyl-[acyl-carrier-protein] reductase (NADH) (n-C12:1) (EAR121x), EC 1.3.1.9
   H+ + Nicotinamide adenine dinucleotide - reduced + Trans-3-cis-5-dodecenoyl-[acyl-carrier protein] → Cis-dodec-5-enoyl-[acyl-carrier protein] (n-C12:1) + Nicotinamide adenine dinucleotide  (cytosol)
   Genes: WP_034987893.1

59. 3-oxoacyl-[acyl-carrier-protein] synthase (n-C14:1) (3OAS141), EC 2.3.1.41
   Cis-dodec-5-enoyl-[acyl-carrier protein] (n-C12:1) + H+ + Malonyl-[acyl-carrier protein] → 3-oxo-cis-myristol-7-eoyl-[acyl-carrier protein] + Acyl carrier protein + CO2  (cytosol)
   Genes: WP_034987870.1 or WP_034987878.1

60. 3-oxoacyl-[acyl-carrier-protein] reductase (n-C14:1) (3OAR141), EC 1.1.1.100
   3-oxo-cis-myristol-7-eoyl-[acyl-carrier protein] + H+ + Nicotinamide adenine dinucleotide phosphate - reduced → (R)-3-hydroxy-cis-myristol-7-eoyl-[acyl-carrier protein] + Nicotinamide adenine dinucleotide phosphate  (cytosol)
   Genes: WP_034986770.1 or WP_034987841.1

61. 3-hydroxyacyl-[acyl-carrier-protein] dehydratase (n-C14:1) (3HAD141), EC 4.2.1.61
   (R)-3-hydroxy-cis-myristol-7-eoyl-[acyl-carrier protein] → H2O + Trans-3-cis-7-myristoleoyl-[acyl-carrier protein]  (cytosol)
   Genes: WP_034987882.1

62. Enoyl-[acyl-carrier-protein] reductase (NADH) (n-C14:1) (EAR141x), EC 1.3.1.9
   H+ + Nicotinamide adenine dinucleotide - reduced + Trans-3-cis-7-myristoleoyl-[acyl-carrier protein] → Nicotinamide adenine dinucleotide + Cis-tetradec-7-enoyl-[acyl-carrier protein] (n-C14:1)  (cytosol)
   Genes: WP_034987893.1

63. Enoyl-[acyl-carrier-protein] reductase (NADPH) (n-C14:1) (EAR141y), EC 1.3.1.10
   H+ + Nicotinamide adenine dinucleotide phosphate - reduced + Trans-3-cis-7-myristoleoyl-[acyl-carrier protein] → Nicotinamide adenine dinucleotide phosphate + Cis-tetradec-7-enoyl-[acyl-carrier protein] (n-C14:1)  (cytosol)
   Genes: WP_034987893.1

64. Enoyl-[acyl-carrier-protein] reductase (NADPH) (n-C12:1) (EAR121y), EC 1.3.1.10
   H+ + Nicotinamide adenine dinucleotide phosphate - reduced + Trans-3-cis-5-dodecenoyl-[acyl-carrier protein] → Cis-dodec-5-enoyl-[acyl-carrier protein] (n-C12:1) + Nicotinamide adenine dinucleotide phosphate  (cytosol)
   Genes: WP_034987893.1

65. Fatty-acyl-ACP hydrolase (FA80ACPHi), EC 3.1.2.21
   H2O + Octanoyl-ACP (n-C8:0ACP) → Acyl carrier protein + H+ + Octanoate (n-C8:0)  (cytosol)

66. Enoyl-[acyl-carrier-protein] reductase (NADPH) (n-C8:0) (EAR80y), EC 2.3.1.86
   H+ + Nicotinamide adenine dinucleotide phosphate - reduced + Trans-Oct-2-enoyl-[acyl-carrier protein] → Nicotinamide adenine dinucleotide phosphate + Octanoyl-ACP (n-C8:0ACP)  (cytosol)
   Genes: WP_034987893.1

67. Enoyl-[acyl-carrier-protein] reductase (NADPH) (n-C6:0) (EAR60y), EC 2.3.1.86
   H+ + Nicotinamide adenine dinucleotide phosphate - reduced + Trans-Hex-2-enoyl-[acyl-carrier protein] → Hexanoyl-ACP (n-C6:0ACP) + Nicotinamide adenine dinucleotide phosphate  (cytosol)
   Genes: WP_034987893.1

68. Enoyl-[acyl-carrier-protein] reductase (NADPH) (n-C4:0) (EAR40y), EC 2.3.1.86
   But-2-enoyl-[acyl-carrier protein] + H+ + Nicotinamide adenine dinucleotide phosphate - reduced → Butyryl-ACP (n-C4:0ACP) + Nicotinamide adenine dinucleotide phosphate  (cytosol)
   Genes: WP_034987893.1

69. D-alanine-D-alanine ligase (reversible) (ALAALAr), EC 6.3.2.4
   2 D-Alanine + ATP ⇌ ADP + D-Alanyl-D-alanine + H+ + Phosphate  (cytosol)

70. UDP-N-acetylmuramoyl-L-alanyl-D-glutamyl-meso-2,6-diaminopimeloyl-D-alanyl-D-alanine synthetase (UGMDDS), EC 6.3.2.10
   D-Alanyl-D-alanine + ATP + UDP-N-acetylmuramoyl-L-alanyl-D-gamma-glutamyl-meso-2,6-diaminopimelate → ADP + H+ + Phosphate + UDP-N-acetylmuramoyl-L-alanyl-D-glutamyl-meso-2,6-diaminopimeloyl-D-alanyl-D-alanine  (cytosol)
   Genes: WP_034989834.1

71. Phospho-N-acetylmuramoyl-pentapeptide-transferase (meso-2,6-diaminopimelate) (PAPPT3), EC 2.7.8.13
   Undecaprenyl phosphate + UDP-N-acetylmuramoyl-L-alanyl-D-glutamyl-meso-2,6-diaminopimeloyl-D-alanyl-D-alanine → Undecaprenyl-diphospho-N-acetylmuramoyl-L-alanyl-D-glutamyl-meso-2,6-diaminopimeloyl-D-alanyl-D-alanine + UMP  (cytosol)
   Genes: WP_034986650.1

72. UDP-N-acetylglucosamine-N-acetylmuramyl-(pentapeptide)pyrophosphoryl-undecaprenol N-acetylglucosamine transferase (UAGPT3), EC 2.4.1.227
   UDP-N-acetyl-D-glucosamine + Undecaprenyl-diphospho-N-acetylmuramoyl-L-alanyl-D-glutamyl-meso-2,6-diaminopimeloyl-D-alanyl-D-alanine → H+ + Undecaprenyl-diphospho-N-acetylmuramoyl-(N-acetylglucosamine)-L-ala-D-glu-meso-2,6-diaminopimeloyl-D-ala-D-ala + UDP  (cytosol)
   Genes: WP_034986652.1

73. Fatty-acid-CoA ligase (hexadecenoate transport via vectoral Co-A coupling) (FACOAL161t2pp)
   ATP [cytosol] + Coenzyme A [cytosol] + H+ [periplasm] + Hexadecenoate (n-C16:1) [periplasm] → AMP [cytosol] + H+ [cytosol] + Hexadecenoyl-CoA (n-C16:1CoA) [cytosol] + Diphosphate [cytosol]

74. Fatty-acid-CoA thioesterase (hexadecenoate) (FACOAE161)
   H2O + Hexadecenoyl-CoA (n-C16:1CoA) → Coenzyme A + H+ + Hexadecenoate (n-C16:1)  (cytosol)

75. Glucosamine-1-phosphate N-acetyltransferase (G1PACT), EC 2.3.1.157
   Acetyl-CoA + D-Glucosamine 1-phosphate → N-Acetyl-D-glucosamine 1-phosphate + Coenzyme A + H+  (cytosol)
   Genes: WP_034989800.1

76. UDP-N-acetylglucosamine diphosphorylase (UAGDP), EC 2.7.7.23
   N-Acetyl-D-glucosamine 1-phosphate + H+ + UTP → Diphosphate + UDP-N-acetyl-D-glucosamine  (cytosol)
   Genes: WP_034989800.1

77. UDP-N-acetylglucosamine 1-carboxyvinyltransferase (UAGCVT), EC 2.5.1.7
   Phosphoenolpyruvate + UDP-N-acetyl-D-glucosamine → Phosphate + UDP-N-acetyl-3-O-(1-carboxyvinyl)-D-glucosamine  (cytosol)
   Genes: WP_034988048.1 or WP_034989821.1

78. UDP-N-acetylenolpyruvoylglucosamine reductase (UAPGR), EC 1.3.1.98
   H+ + Nicotinamide adenine dinucleotide phosphate - reduced + UDP-N-acetyl-3-O-(1-carboxyvinyl)-D-glucosamine → Nicotinamide adenine dinucleotide phosphate + UDP-N-acetylmuramate  (cytosol)
   Genes: WP_034989949.1

79. UDP-N-acetylmuramoyl-L-alanine synthetase (UAMAS), EC 6.3.2.8
   L-Alanine + ATP + UDP-N-acetylmuramate → ADP + H+ + Phosphate + UDP-N-acetylmuramoyl-L-alanine  (cytosol)
   Genes: WP_034986509.1

80. UDP-N-acetylmuramoyl-L-alanyl-D-glutamate synthetase (UAMAGS), EC 6.3.2.9
   ATP + D-Glutamate + UDP-N-acetylmuramoyl-L-alanine → ADP + H+ + Phosphate + UDP-N-acetylmuramoyl-L-alanyl-D-glutamate  (cytosol)

81. UDP-N-acetylmuramoyl-L-alanyl-D-glutamyl-meso-2,6-diaminopimelate synthetase (UAAGDS), EC 6.3.2.13
   Meso-2,6-Diaminoheptanedioate + ATP + UDP-N-acetylmuramoyl-L-alanyl-D-glutamate → ADP + H+ + Phosphate + UDP-N-acetylmuramoyl-L-alanyl-D-gamma-glutamyl-meso-2,6-diaminopimelate  (cytosol)
   Genes: WP_034986648.1 or WP_034988016.1

82. Alpha-D-glucose cytidylyltransferase (G1PCTYT), EC 2.7.7.33
   CTP + D-Glucose 1-phosphate + H+ ⇌ Diphosphate + CDP-glucose  (cytosol)

83. CDP glucose 4 6 dehydratase (CDPGLC46DH), EC 4.2.1.45
   CDP-glucose → H2O + CDP-4-dehydro-6-deoxy-D-glucose  (cytosol)

84. CDP 4 dehydro 6 deoxyglucose reductase (CDP4D6DGLCRx)
   H+ + Nicotinamide adenine dinucleotide - reduced + CDP-4-dehydro-6-deoxy-D-glucose → H2O + Nicotinamide adenine dinucleotide + CDP-4-dehydro-3-6-dideoxy-D-glucose  (cytosol)

85. CDP abequose synthase (CDPABEQS)
   H+ + Nicotinamide adenine dinucleotide - reduced + CDP-4-dehydro-3-6-dideoxy-D-glucose → Nicotinamide adenine dinucleotide + CDP-abequose  (cytosol)

86. Abequosyl transferase (UDCPAT)
   CDP-abequose + Undecaprenyl diphosphate galactose-rhamnose-mannose → CDP + H+ + Undecaprenyl diphosphate galactose-rhamnose-mannose-abequose  (cytosol)

87. O-antigen Acetyl-Transferase (OACT)
   Acetyl-CoA + Undecaprenyl diphosphate galactose-rhamnose-mannose-abequose → Coenzyme A + Undecaprenyl diphosphate galactose-rhamnose-mannose-abequose-acetyl  (cytosol)

88. Glucose-1-phosphate thymidylyltransferase (G1PTT), EC 2.7.7.24
   DTTP + D-Glucose 1-phosphate + H+ → DTDPglucose + Diphosphate  (cytosol)

89. DTDPglucose 4,6-dehydratase (TDPGDH), EC 4.2.1.46
   DTDPglucose → DTDP-4-dehydro-6-deoxy-D-glucose + H2O  (cytosol)

90. DTDP-4-dehydrorhamnose 3,5-epimerase (TDPDRE), EC 5.1.3.13
   DTDP-4-dehydro-6-deoxy-D-glucose → DTDP-4-dehydro-6-deoxy-L-mannose  (cytosol)

91. DTDP-4-dehydrorhamnose reductase (TDPDRR), EC 1.1.1.133
   DTDP-4-dehydro-6-deoxy-L-mannose + H+ + Nicotinamide adenine dinucleotide phosphate - reduced → DTDP-L-rhamnose + Nicotinamide adenine dinucleotide phosphate  (cytosol)

92. Rhamnosyl transferase (UDCPRT)
   DTDP-L-rhamnose + Undecaprenyl diphosphate galactose → DTDP + H+ + Undecaprenyl diphosphate galactose-rhamnose  (cytosol)

93. Mannosyl transferase (UDCPMT)
   GDP-D-mannose + Undecaprenyl diphosphate galactose-rhamnose → GDP + H+ + Undecaprenyl diphosphate galactose-rhamnose-mannose  (cytosol)

94. UTP-glucose-1-phosphate uridylyltransferase (irreversible) (GALUi), EC 2.7.7.9
   D-Glucose 1-phosphate + H+ + UTP → Diphosphate + UDPglucose  (cytosol)
   Genes: WP_034989753.1

95. UDPglucose 6-dehydrogenase (UDPGD), EC 1.1.1.22
   H2O + 2 Nicotinamide adenine dinucleotide + UDPglucose → 3 H+ + 2 Nicotinamide adenine dinucleotide - reduced + UDP-D-glucuronate  (cytosol)
   Genes: WP_034989521.1

96. Glutamine-fructose-6-phosphate transaminase (GF6PTA), EC 2.6.1.16
   D-Fructose 6-phosphate + L-Glutamine → D-Glucosamine 6-phosphate + L-Glutamate  (cytosol)
   Genes: WP_034989646.1 or WP_081778234.1

97. Phosphoglucosamine mutase (PGAMT), EC 5.4.2.10
   D-Glucosamine 1-phosphate ⇌ D-Glucosamine 6-phosphate  (cytosol)
   Genes: WP_034989943.1

98. Glutamate racemase (GLUR), EC 5.1.1.3
   D-Glutamate ⇌ L-Glutamate  (cytosol)
   Genes: WP_034988220.1

99. Mannose-1-phosphate guanylyltransferase (GDP) (MAN1PT2), EC 2.7.7.22
   GDP + H+ + D-Mannose 1-phosphate → GDP-D-mannose + Phosphate  (cytosol)

100. Myo-inositol 1-phosphatase (MI1PP), EC 3.1.3.25
   H2O + 1D-myo-Inositol 1-phosphate → Myo-Inositol + Phosphate  (cytosol)
   Genes: WP_034986689.1

101. Undecaprenyl-diphosphatase (UDCPDP)
   H2O + Undecaprenyl diphosphate → H+ + Phosphate + Undecaprenyl phosphate  (cytosol)
   Genes: WP_034989631.1

102. Undecaprenol-phosphate galactosephosphotransferase (UDCPGT)
   2 H+ + Undecaprenyl phosphate + UDPgalactose → UMP + Undecaprenyl diphosphate galactose  (cytosol)

103. Undecaprenyl-diphosphatase (periplasm) (UDCPDPex)
   H2O + Undecaprenyl diphosphate → H+ + Phosphate + Undecaprenyl phosphate  (extracellular space)
   Genes: WP_034989631.1